Exopolysaccharide biosynthesis - Collimonas fungivorans
KEGG pathway cfu00543
Organism: Collimonas fungivorans (Prokaryotes > Bacteria > Betaproteobacteria > Collimonas)
Derived from the reference map by orthology, which does not show that the pathway is active here.
Class: Metabolism > Glycan biosynthesis and metabolism

Extracellular polysaccharides or exopolysaccharides (EPS) are diverse macromolecules synthesized by microorganisms and secreted into the surrounding environment. Major parts of biofilms for bacterial communities are formed by exopolysaccharides, such as colonic acid, alginate, Psl polysaccharide, poly-N-acetyl-glucosamine and vibrio polysaccharide. Other examples of EPSs include amylovoran and stewartan in plant-pathogenic bacteria, as well as industrially used xanthan.

Genes:
- cysE (CFU_2026): Serine acetyltransferase [K00640; EC 2.3.1.30]
- cysE2 (CFU_2345): Serine acetyltransferase [K00640; EC 2.3.1.30]
- gumH (CFU_2732): GumH [K13657; EC 2.4.1.252]
- gumF (CFU_2723): putative acetyltransferase [K13663; EC 2.3.1.-]
- gumM (CFU_2727): GumM protein [K13660; EC 2.4.1.-]
